2739433.3 (emmamglass/ProbioticsAndWomensHealth): Chloroalkane and chloroalkene degradation
Organism: Erythrobacter mangrovi
9 reactions and 12 genes.
The model file names no subsystems; reactions are grouped by the subsystem or pathway that their identifiers have in BiGG, VMH, KEGG or MetaCyc, so a group may be only a fragment of its pathway.
Gene identifiers with a prefix, such as rcp:RCAP_rcc02236, appear to be sequence matches in KEGG and can belong to other species.

1. Reduced Ferredoxin:Acetylene Oxidoreductase (Atp-Hydrolysing) (rxn06926_c), EC 1.18.6.1
   Ethyne + H2O + ATP + H+ + Reducedferredoxin <=> Ethylene + ADP + Phosphate + Oxidizedferredoxin  (cytosol)
   Genes: rcp:RCAP_rcc02236

2. cis-1,3-Dichloropropene chlorohydrolase (rxn03669_c), EC 3.8.1.5
   cis-1,3-Dichloropropene + H2O <=> H+ + Cl- + cis-3-Chloro-2-propene-1-ol  (cytosol)
   Genes: emv:HQR01_09785

3. 1,2-Dichloroethane halidohydrolase (rxn03596_c), EC 3.8.1.5
   Dutch liquid + H2O <=> 2-Chloroethanol + H+ + Cl-  (cytosol)
   Genes: emv:HQR01_09785

4. trans-1,3-Dichloropropene chlorohydrolase (rxn03668_c), EC 3.8.1.5
   trans-1,3-Dichloropropene + H2O <=> trans-3-Chloro-2-propene-1-ol + H+ + Cl-  (cytosol)
   Genes: emv:HQR01_09785

5. 2-Chloroethanol:Cytochrome C Oxidoreductase (rxn03597_c), EC 1.1.2.8
   2-Chloroethanol + Pyrroloquinoline-quinone => 2-Chloroethanal + PQQH2  (cytosol)
   Genes: aasc:A4S02_09415 or ali:AZOLI_p20409

6. Chloroacetaldehyde:NAD+ oxidoreductase (rxn03598_c), EC 1.2.1.-, 1.2.1.3
   H2O + NAD + 2-Chloroethanal <=> Chloroacetic acid + NADH + 2 H+  (cytosol)
   Genes: emv:HQR01_13790 or bxe:Bxe_A0172

7. cis-3-Chloro-2-propene-1-ol:NAD+ oxidoreductase (rxn14089_c), EC 1.1.1.1
   cis-3-Chloro-2-propene-1-ol + NAD <=> cis-3-Chloroallyl aldehyde + NADH + H+  (cytosol)
   Genes: emv:HQR01_03945 or trb:HB776_18375 or emv:HQR01_08110 or xom:XOO1325 or emv:HQR01_03435

8. rxn06890 (rxn06890_c), EC 1.2.1.3
   H2O + cis-3-Chloroallyl aldehyde => cis-3-Chloroacrylic acid + 3 H+  (cytosol)
   Genes: emv:HQR01_13790 or bxe:Bxe_A0172

9. ethylene oxide hydrolase (rxn04074_c), EC 3.3.2.10
   1,2-Ethanediol => Ethylene oxide + H2O  (cytosol)
   Genes: tbh:Tbon_07320